AGORA2 Dietzia cinnamea P4, a genome-scale metabolic model of Dietzia cinnamea P4: subsystems with one or two reactions

Bile acid metabolism
- Cholate [extracellular space] + NAD+ [cytosol] <=> 12-Dehydrocholate [extracellular space] + H+ [cytosol] + NADH [cytosol]. 12-alpha hydroxysteroid dehydrogenase, NAD+ dependent, cholate specific, encoded by 910954.3.peg.280.

Tropane, piperidine and pyridine alkaloid biosynthesis
- L-allysine => H2O + H+ + 1-piperideine-6-carboxylate in the cytosol. 2-Aminoadipate 6-semialdehyde (EC 1.2.1.31, 1.4.1.18), encoded by g.28335.CDS.936.

Glutathione metabolism
- L-cysteinylglycine + H2O => L-cysteine + Glycine in the cytosol. Alanyl Aminopeptidase (Cys-Gly) (EC 3.4.11.1, 3.4.11.2, 3.4.11.23, 3.4.13.-, 3.4.13.18), encoded by (g.28335.CDS.386 or g.28335.CDS.669) or (g.28335.CDS.2487 or g.28335.CDS.1317) or g.28335.CDS.2106 or g.28335.CDS.881.
- 2 Reduced glutathione + Hydrogen peroxide => Oxidized glutathione + 2 H2O in the cytosol. Glutathione Peroxidase (EC 1.11.1.9), encoded by (g.28335.CDS.2786 or g.28335.CDS.1220) or (g.28335.CDS.2786 or g.28335.CDS.1220).

Oxidative phosphorylation
- 4 H+ [cytosol] + 0.5 O2 [cytosol] + Ubiquinol-8 [cytosol] => H2O [cytosol] + 4 H+ [extracellular space] + Ubiquinone-8 [cytosol]. Cytochrome Cbb3 oxidase (Ubiquinol) (EC 1.10.3.10), encoded by 910954.3.2506_7.peg or 910954.3.2775_5.peg or 910954.3.39_6.peg or 910954.3.757_6.peg.
- H2O + Diphosphate => H+ + 2 phosphate in the cytosol. Inorganic Diphosphatase (EC 3.6.1.1), encoded by g.28335.CDS.843.

Drug metabolism
- Gemcitabine + H2O + H+ => 2,2-Difluorodeoxyuridine + Ammonium in the cytosol. Cytidine Deaminase (Gemcitabine), encoded by 910954.3.1560.peg.

Nucleotide sugar metabolism
- dTTP + D-Glucose 1-phosphate + H+ => dTDP-glucose(2-) + Diphosphate in the cytosol. Glucose-1-Phosphate Thymidylyltransferase (EC 2.7.7.24), encoded by g.28335.CDS.1855.
- dTDP-glucose(2-) => dTDP-4-dehydro-6-deoxy-alpha-D-glucose(2-) + H2O in the cytosol. DTDPglucose 4, 6-Dehydratase (EC 4.2.1.46), encoded by g.28335.CDS.1843 or g.28335.CDS.1684.

tRNA Charging
- L-Glutamyl-tRNA(Glu) + H+ + NADPH => L-Glutamate 1-semialdehyde + NADP+ + tRNA (Glu) in the cytosol. glutamyl-tRNA reductase (EC 1.2.1.70), encoded by g.28335.CDS.1712.
- ATP + L-glutamate + tRNA (Glu) => AMP + L-Glutamyl-tRNA(Glu) + Diphosphate in the cytosol. Glutamyl-tRNA synthetase (EC 6.1.1.17), encoded by g.28335.CDS.2154.

Tetrahydrobiopterin metabolism
- GTP + H2O => 7,8-dihydroneopterin 3-triphosphate(4-) + Formate + H+ in the cytosol. GTP Cyclohydrolase I (EC 3.5.4.16), encoded by 910954.3.1497_1.peg.
- 4a-hydroxytetrahydrobiopterin => 6,7-dihydrobiopterin + H2O in the cytosol. Tetrahydrobiopterin-4A-Carbinolamine Dehydratase, encoded by g.28335.CDS.168.

Miscellaneous
- CO2 + H2O <=> H+ + Bicarbonate in the cytosol. Carboxylic Acid Dissociation (EC 4.2.1.1), encoded by g.28335.CDS.197 or g.28335.CDS.1714 or g.28335.CDS.2445.
- Hydrogen peroxide + methanol => formaldehyde + 2 H2O in the cytosol. Peroxidase (Multiple Substrates) (EC 1.11.1.21, 1.11.1.6, 1.11.1.7), encoded by g.28335.CDS.1521 or g.28335.CDS.3030 or g.28335.CDS.357.

Squalene and cholesterol synthesis
- Isopentenyl diphosphate <=> Dimethylallyl diphosphate in the cytosol. Isopentenyl-Diphosphate D-Isomerase (EC 5.3.3.2), encoded by g.28335.CDS.3090.

Lipopolysaccharide biosynthesis
- CTP + 3-Deoxy-D-manno-2-octulosonate => CMP-3-deoxy-D-manno-octulosonate + Diphosphate in the cytosol. 3-deoxy-manno-octulosonate cytidylyltransferase (EC 2.7.7.38), encoded by g.28335.CDS.328.
- dTDP-4-dehydro-6-deoxy-L-mannose(2-) + H+ + NADPH <=> dTDP-L-rhamnose + NADP+ in the cytosol. dTDP-4-dehydrorhamnose reductase, reversible (EC 1.1.1.133), encoded by g.28335.CDS.2107 or g.28335.CDS.2107.

Vitamin A metabolism
- NAD+ + All-trans-Retinol <=> H+ + NADH + All-trans-Retinal in the cytosol. Retinol Dehydrogenase (All-Trans) (EC 1.1.1.1, 1.1.1.105), encoded by g.28335.CDS.2677 or g.28335.CDS.1063 or g.28335.CDS.3193 or g.28335.CDS.55 or g.28335.CDS.576 or g.28335.CDS.1981.

Bile acid synthesis
- choloyl-CoA(4-) + H2O => Cholate + CoA + H+ in the cytosol. Palmitoyl Coenzyme A Hydrolase, encoded by g.28335.CDS.119.
- NAD+ + 5beta-cholestane-3alpha,7alpha,26-triol <=> H+ + NADH + 3alpha,7alpha-dihydroxy-5beta-cholestan-26-al in the cytosol. Alcohol Dehydrogenase Bile Acid Biosynthesis, encoded by g.28335.CDS.1063 or g.28335.CDS.2677 or g.28335.CDS.1981 or g.28335.CDS.3193 or g.28335.CDS.55 or g.28335.CDS.576.

Selenoamino acid metabolism
- ATP + H2O + Selenide => AMP + phosphate + Selenophosphate in the cytosol. Selenophosphate Synthase (EC 2.7.9.3), encoded by g.28335.CDS.764.

Plant polysaccharide degradation
- H2O + Sucrose => D-Fructose + D-glucose in the cytosol. sucrose hydrolyzing enzyme (EC 3.2.1.26), encoded by g.28335.CDS.3065.

Others
- H2O + Peptide-L-methionine + Oxidized thioredoxin <=> Peptide-L-methionine (R)-S-oxide + Reduced thioredoxin in the cytosol. Peptide-methionine thioredoxin-disulfide S-oxidoreductase, encoded by g.28335.CDS.788.

CoA catabolism
- N-[(R)-pantothenoyl]-L-cysteinate + ATP <=> N-((R)-4-Phosphopantothenoyl)-L-cysteine + ADP + H+ in the cytosol. ATP:Pantothenate 4-Phosphotransferase (EC 2.7.1.33), encoded by g.28335.CDS.2585.